5-phospho-alpha-D-ribose 1-diphosphate biosynthesis in Lucilia cuprina

Class: Metabolic intermediate biosynthesis. Proteins placed by automatic annotation (unreviewed entries).

Sub-pathway: 5-phospho-alpha-D-ribose 1-diphosphate from D-ribose 5-phosphate (route I)
Step 1 of 1: ribose-phosphate diphosphokinase (EC 2.7.6.1). Genes: FF38_02678 (A0A0L0CDS4)
  D-ribose 5-phosphate + ATP = 5-phospho-alpha-D-ribose 1-diphosphate + AMP + H(+) [RHEA:15609]
